Protein homeostasis > ubiquitin-proteasome system > ubiquitin-fold protein conjugation > HUB conjugation > ubiquitin-fold protein (HUB)
Physcomitrium patens, MapMan bin assignment (MapMan store resource 542)

Identifier: 19.2.2.4.1
Parent bin: Protein homeostasis > ubiquitin-proteasome system > ubiquitin-fold protein conjugation > HUB conjugation

Genes assigned to this bin (1):
- pp3c3_27450v3.1
